Multi-process regulation > TOR (Target Of Rapamycin) signalling > TOR kinase substrates > S6K-dependent protein translation regulator (MRF)
Vanilla planifolia, MapMan bin assignment (PLAZA 5.0)

Identifier: 27.10.2.2
Parent bin: Multi-process regulation > TOR (Target Of Rapamycin) signalling > TOR kinase substrates

Genes assigned to this bin (3):
- HPP92_022765
- HPP92_006210
- HPP92_022766
